A KEGG organism pathway
Organism: Anaerocellum diazotrophicum (Prokaryotes > Bacteria > other Bacillota > Caldicellulosiruptor)
Projected from a reference pathway through KEGG orthologs, so not all of it need apply to this organism.
Only part of this genome's gene assignments is listed here.

[Reactions]
- 1-Acyl-sn-glycerol 3-phosphate => Phosphatidate. Phosphatidate + CoA <=> 1-Acyl-sn-glycerol 3-phosphate + Acyl-CoA (R02241, EC 2.3.1.51). Catalysed by 1-acyl-sn-glycerol-3-phosphate acyltransferase: CaldiYA01_11800.
- Acyl phosphate + sn-Glycerol 3-phosphate => 1-Acyl-sn-glycerol 3-phosphate. Acyl phosphate + sn-Glycerol 3-phosphate <=> 1-Acyl-sn-glycerol 3-phosphate + Orthophosphate (R12241, EC 2.3.1.275). Catalysed by acyl phosphate:glycerol-3-phosphate acyltransferase: plsY (CaldiYA01_17170), CaldiYA01_22430.
- 1,2-Diacyl-sn-glycerol => Phosphatidate. ATP + 1,2-Diacyl-sn-glycerol <=> ADP + Phosphatidate (R02240, EC 2.7.1.107). Catalysed by diacylglycerol kinase (ATP): CaldiYA01_12320.
- 1,2-Diacyl-sn-glycerol => 3-D-Glucosyl-1,2-diacylglycerol. UDP-glucose + 1,2-Diacyl-sn-glycerol <=> UDP + 3-D-Glucosyl-1,2-diacylglycerol (R02689, EC 2.4.1.315). Catalysed by processive 1,2-diacylglycerol beta-glucosyltransferase: CaldiYA01_07420.
- 3-D-Glucosyl-1,2-diacylglycerol => Diglucosyldiacylglycerol. 3-D-Glucosyl-1,2-diacylglycerol + UDP-glucose <=> Diglucosyldiacylglycerol + UDP (R04377, EC 2.4.1.315). Catalysed by processive 1,2-diacylglycerol beta-glucosyltransferase: CaldiYA01_07420.
- Digalactosyl-diacylglycerol => 1,2-Diacyl-3-beta-D-galactosyl-sn-glycerol. Digalactosyl-diacylglycerol + H2O <=> 1,2-Diacyl-3-beta-D-galactosyl-sn-glycerol + D-Galactose (R04470, EC 3.2.1.22). Catalysed by alpha-galactosidase: CaldiYA01_13940; alpha-galactosidase: CaldiYA01_19810.
- D-Glycerate => 2-Phospho-D-glycerate. D-Glycerate + ATP <=> 2-Phospho-D-glycerate + ADP (R08572, EC 2.7.1.165). Catalysed by glycerate 2-kinase: garK (CaldiYA01_05250).
- Acyl-[acyl-carrier protein] => Acyl phosphate. Acyl-[acyl-carrier protein] + Orthophosphate <=> Acyl phosphate + Acyl-carrier protein (R12240, EC 2.3.1.274). Catalysed by phosphate acyltransferase: plsX (CaldiYA01_13520).

The pathway described above: Glycerolipid metabolism - Anaerocellum diazotrophicum
KEGG pathway cdia00561
Class: Metabolism > Lipid metabolism
